Pathway: Two-component system - Novosphingobium aromaticivorans
KEGG pathway nar02020
Organism: Novosphingobium aromaticivorans (Prokaryotes > Bacteria > Alphaproteobacteria > Novosphingobium)
Genes are placed on KEGG's reference pathway by orthology. The organism may not use every step.
Class: Environmental Information Processing > Signal transduction

## Interactions and regulation (reference wiring, genes placed by orthology)
- Orthophosphate is linked to Saro_2275 [phoR] (relation type not given).
- Saro_2275 [phoR] activates Saro_2281 [phoB]/Saro_2437 [phoB] by phosphorylation.
- Saro_1774 [baeS] activates Saro_1775 [baeR] by phosphorylation.
- Potassium cation activates Saro_1511 [kdpD]/Saro_0387 [kdpD].
- Saro_1511 [kdpD]/Saro_0387 [kdpD] activates Saro_0386 [kdpE]/Saro_1510 [kdpE] by phosphorylation.
- Saro_0682 [glnD] activates Saro_1109 [glnB].
- Saro_1109 [glnB] activates Saro_1927 [glnL].
- Saro_1927 [glnL] activates Saro_1928 [glnG] by phosphorylation.
- Saro_1928 [glnG] induces expression of Saro_1108 [glnA]/Saro_2609 [glnA].
- Nitrogen is linked to Saro_1927 [glnL] and Saro_1929 [ntrY] (relation type not given).
- Saro_1929 [ntrY] activates Saro_1930 [ntrX] by phosphorylation.
- Saro_2906 [chvG] activates Saro_2907 [chvI] by phosphorylation.
- Saro_3108 [divK] indirectly inhibits Saro_1446 [cckA].
- Saro_1446 [cckA] activates Saro_3050 [chpT] by phosphorylation.
- Saro_3050 [chpT] inhibits Saro_1287 [cpdR] by phosphorylation.
- Saro_3050 [chpT] activates Saro_0303 [ctrA] by phosphorylation.
- Saro_0190 [algR] induces expression of Saro_3220 [algD].
- Oxygen is linked to Saro_1577 [fixL]/Saro_1615 [fixL] (relation type not given).
- Saro_1577 [fixL]/Saro_1615 [fixL] activates Saro_1578 [fixJ]/Saro_1616 [fixJ]/Saro_2771 [fixJ] by phosphorylation.

## Genes
- Saro_2275: histidine kinase [K07636; EC 2.7.13.3]
- Saro_2281: two component transcriptional regulator, winged helix family [K07657]
- Saro_2437: two component transcriptional regulator, winged helix family [K07657]
- Saro_2276: phosphate ABC transporter substrate-binding protein, PhoT family [K02040]
- Saro_3331: Peptidase S1C, Do [K04771; EC 3.4.21.107]
- Saro_2398: peptidase S1 and S6, chymotrypsin/Hap [K04771; EC 3.4.21.107]
- Saro_1774: periplasmic sensor signal transduction histidine kinase [K07642; EC 2.7.13.3]
- Saro_1775: two component transcriptional regulator, winged helix family [K07664]
- Saro_2361: flagellin-like protein [K02406]
- Saro_3074: RNA polymerase, sigma 28 subunit, SigD/FliA/WhiG [K02405]
- Saro_1511: periplasmic sensor signal transduction histidine kinase [K07646; EC 2.7.13.3]
- Saro_0387: periplasmic sensor signal transduction histidine kinase [K07646; EC 2.7.13.3]
- Saro_0386: two component transcriptional regulator, winged helix family [K07667]
- Saro_1510: two component transcriptional regulator, winged helix family [K07667]
- Saro_3288: cytochrome oxidase assembly [K02259; EC 1.17.99.9]
- Saro_1879: Levansucrase [K00692; EC 2.4.1.10]
- Saro_0001: chromosomal replication initiator protein DnaA [K02313]
- Saro_1597: protein of unknown function DUF470 [K14205; EC 2.3.2.3]
- Saro_2906: periplasmic sensor signal transduction histidine kinase [K14980; EC 2.7.13.3]
- Saro_2907: two component transcriptional regulator, winged helix family [K14981]
- Saro_0092: HpcH/HpaI aldolase [K01644; EC 4.1.3.34]
- Saro_0233: HpcH/HpaI aldolase [K01644; EC 4.1.3.34]
- Saro_0190: transcriptional regulator, LytR/AlgR family [K08083]
- Saro_3220: GDP-mannose 6-dehydrogenase [K00066; EC 1.1.1.132]
- Saro_1627: two component transcriptional regulator, LuxR family [K07684]
- Saro_1236: two component transcriptional regulator, LuxR family [K07684]
- Saro_0765: hypothetical protein [K07346]
- Saro_0764: conserved hypothetical protein [K07347]
- Saro_1905: Flp/Fap pilin component [K02651]
- Saro_1906: hypothetical protein [K02651]
- Saro_1080: Flp pilus assembly CpaB [K02279]
- Saro_1515: Flp pilus assembly CpaB [K02279]
- Saro_1079: type II and III secretion system protein [K02280]
- Saro_1516: type II and III secretion system protein [K02280]
- Saro_1077: response regulator receiver domain protein (CheY-like) [K02282]
- Saro_1521: Flp pilus assembly protein ATPase CpaE-like protein [K02282]
- Saro_1522: type II secretion system protein E [K02283; EC 7.4.2.8]
- Saro_1856: type II secretion system protein E [K02283; EC 7.4.2.8]
- Saro_1076: type II secretion system protein [K12510]
- Saro_1523: type II secretion system protein [K12510]
- Saro_1075: type II secretion system protein [K12511]
- Saro_1524: type II secretion system protein [K12511]
- Saro_0682: UTP-GlnB (protein PII) uridylyltransferase, GlnD [K00990; EC 2.7.7.59]
- Saro_1109: nitrogen regulatory protein P-II [K04751]
- Saro_1927: signal transduction histidine kinase, nitrogen specific, NtrB [K07708; EC 2.7.13.3]
- Saro_1928: two component, sigma54 specific, transcriptional regulator, Fis family [K07712]
- Saro_1108: L-glutamine synthetase [K01915; EC 6.3.1.2]
- Saro_2609: Glutamate--ammonia ligase [K01915; EC 6.3.1.2]
- Saro_1929: periplasmic sensor signal transduction histidine kinase [K13598; EC 2.7.13.3]
- Saro_1930: two component, sigma54 specific, transcriptional regulator, Fis family [K13599]
- Saro_2306: Acetyl-CoA C-acetyltransferase [K00626; EC 2.3.1.9]
- Saro_2349: Acetyl-CoA C-acetyltransferase [K00626; EC 2.3.1.9]
- Saro_2502: conserved hypothetical protein [K00626; EC 2.3.1.9]
- Saro_0809: Acetyl-CoA C-acetyltransferase [K00626; EC 2.3.1.9]
- Saro_1069: Acetyl-CoA C-acetyltransferase [K00626; EC 2.3.1.9]
- Saro_1222: Acetyl-CoA C-acetyltransferase [K00626; EC 2.3.1.9]
- Saro_3766: acetyl-CoA acetyltransferase [K00626; EC 2.3.1.9]
- Saro_3758: acetyl-CoA acetyltransferase [K00626; EC 2.3.1.9]
- Saro_0867: Acetyl-CoA C-acyltransferase [K00626; EC 2.3.1.9]
- Saro_0297: RNA polymerase, sigma 54 subunit, RpoN/SigL [K03092]
- Saro_3592: methyl-accepting chemotaxis sensory transducer [K03406]
- Saro_2821: methyl-accepting chemotaxis sensory transducer [K03406]
- Saro_3593: CheW protein [K03408]
- Saro_3108: response regulator receiver protein [K11443]
- Saro_1446: multi-sensor hybrid histidine kinase [K13587; EC 2.7.13.3]
- Saro_3050: conserved hypothetical protein [K13588]
- Saro_0303: two component transcriptional regulator, winged helix family [K13584]
- Saro_1287: response regulator receiver domain protein (CheY-like) [K13589]
- Saro_1577: multi-sensor signal transduction histidine kinase [K14986; EC 2.7.13.3]
- Saro_1615: PAS/PAC sensor signal transduction histidine kinase [K14986; EC 2.7.13.3]
- Saro_1578: two component transcriptional regulator, LuxR family [K14987]
- Saro_1616: two component transcriptional regulator, LuxR family [K14987]
- Saro_2771: two component transcriptional regulator, LuxR family [K14987]
- Saro_2016: transcriptional regulator, Crp/Fnr family [K10914]
- Saro_0678: Ubiquinol-cytochrome c reductase, iron-sulfur subunit [K00411; EC 7.1.1.8]
- Saro_0677: cytochrome b/b6-like protein [K00412]
- Saro_0676: cytochrome c1 [K00413]
- Saro_0468: cytochrome c, class I [K08738]
- Saro_0817: cytochrome c, class I [K08738]
- Saro_1723: cytochrome c, class I [K08738]
- Saro_0032: cytochrome c, class I [K08738]
- Saro_3480: cytochrome c, class I [K08738]
- Saro_3817: cytochrome c, class I [K08738]
- Saro_2578: cytochrome c oxidase, cbb3-type, subunit I [K00404; EC 7.1.1.9]
- Saro_2577: cytochrome c oxidase, cbb3-type, subunit II [K00405]
- Saro_2576: Cbb3-type cytochrome oxidase component [K00407]
- Saro_2575: cytochrome c oxidase, cbb3-type, subunit III [K00406]
- Saro_1025: cytochrome bd quinol oxidase subunit 1 apoprotein [K00425; EC 7.1.1.7]
- Saro_1026: cytochrome bd quinol oxidase subunit 2 apoprotein [K00426; EC 7.1.1.7]
- Saro_0186: Type I secretion outer membrane protein, TolC [K12340]
- Saro_0246: Type I secretion outer membrane protein, TolC [K12340]
- Saro_0753: polysaccharide export protein [K01991]
- Saro_2336: polysaccharide export protein [K01991]
- Saro_0728: polysaccharide export protein [K01991]
- Saro_3223: polysaccharide export protein [K01991]
- Saro_1047: protein tyrosine phosphatase [K25307; EC 3.1.3.48]
- Saro_3149: UDP-N-Acetylglucosamine 2-epimerase [K01791; EC 5.1.3.14]
- Saro_3148: UDP-glucose/GDP-mannose dehydrogenase [K02472; EC 1.1.1.336]
